superpathway of ammonia assimilation (plants)

Organism: Nelumbo nucifera
Source: SacredlotusCyc enzyme list, placed on PMN pathways by enzyme name (computationally predicted pathway/genome database)

Identifier: PWY-3282
Synonyms: GS/GOGAT pathway
Pathway class: Ammonia Assimilation
Sub-pathways: ammonia assimilation cycle II; ammonia assimilation cycle I
Evidence in the reference record: curator inference

Summary (from the reference record of this pathway):
The primary nitrogen assimilation routes in photosynthetic eukaryotes and prokaryotes are nitrogen fixation, nitrate assimilation, and ammonia assimilation. Ammonia is liberated by photorespiration, protein and amino acid metabolism, and the breakdown of nitrogen transport compounds. The rate of ammonia generation during photorespiration is about 10 times the rate of nitrate assimilation. The ammonia released from photorespiration is immediately re-assimilated via the ammonia assimilation cycle. The net result of this cycle is the conversion of one molecule of ammonia to one molecule of glutamate at the expense of one ATP molecule. The pathway includes two steps catalyzed by glutamine synthetase (GS) and glutamate synthase (also known as glutamine oxoglutarate aminotansferase or GOGAT), and thus is often referred to as the GS/GOGAT pathway. Two types of GOGAT are known in photosynthetic organisms - NADH-dependent, and ferredoxin-dependent. NADH-GOGAT is found in the nucleus of vascular plants, fungi, and diatoms. The ferredoxin-dependent enzyme is only found in Cyanobacteria and photosynthetic eukaryotes. Plants possess both enzymes. An NADPH-dependent version of GOGAT is found in non-photosynthetic bacteria and archaea (see ammonia assimilation cycle III).

Reactions in order:
[ammonia assimilation cycle II]
1. ammonium + L-glutamate + ATP => H+ + L-glutamine + ADP + phosphate (EC 6.3.1.2; GLUTAMINESYN-RXN)
   enzyme: glutamine synthetase, encoded by LOC104592454, LOC104588898, LOC104604575, LOC104596403, LOC104607404, LOC104607411
2. 2-oxoglutarate + L-glutamine + 2 reduced ferredoxin [iron-sulfur] cluster + 2 H+ => 2 L-glutamate + 2 oxidized ferredoxin [iron-sulfur] cluster (EC 1.4.7.1; GLUTAMATE-SYNTHASE-FERREDOXIN-RXN)
   enzyme: glutamate dehydrogenase (ferredoxin), encoded by LOC104611350
[L-glutamate biosynthesis IV]
3. L-glutamine + 2-oxoglutarate + NADH + H+ => 2 L-glutamate + NAD+ (EC 1.4.1.14; GLUTAMATE-SYNTHASE-NADH-RXN)
   enzyme: glutamate synthase, encoded by LOC104600364, LOC104604004, LOC104605559

Genes (10): LOC104592454, LOC104588898, LOC104604575, LOC104596403, LOC104607404, LOC104607411, LOC104611350, LOC104600364, LOC104604004, LOC104605559
